Cell cycle organisation > mitosis and meiosis > chromatin condensation > condensin II complex > component CAP-G2
Lactuca sativa, MapMan bin assignment (PLAZA 5.0)

Identifier: 13.3.1.3.2
Parent bin: Cell cycle organisation > mitosis and meiosis > chromatin condensation > condensin II complex

Genes assigned to this bin (1):
- Lsat_1_v5_gn_4_160781
